A KEGG organism pathway
Organism: Actinoalloteichus caeruleus (Prokaryotes > Bacteria > Actinomycetota > Actinoalloteichus)
Derived from the reference map by orthology, which does not show that the pathway is active here.
Only part of this genome's gene assignments is listed here.

[Reactions]
- L-Tyrosine => L-Tyrosyl-tRNA(Tyr). ATP + L-Tyrosine + tRNA(Tyr) <=> AMP + Diphosphate + L-Tyrosyl-tRNA(Tyr) (R02918, EC 6.1.1.1). Catalysed by tyrosyl-tRNA synthetase: tyrS (ACOJVX_07355), tyrS (ACOJVX_09940).
- L-Arginine => L-Arginyl-tRNA(Arg). ATP + L-Arginine + tRNA(Arg) <=> AMP + Diphosphate + L-Arginyl-tRNA(Arg) (R03646, EC 6.1.1.19). Catalysed by arginyl-tRNA synthetase: argS (ACOJVX_02605), argS (ACOJVX_20460).
- L-Asparaginyl-tRNA(Asn) => L-Aspartyl-tRNA(Asn). L-Asparaginyl-tRNA(Asn) + L-Glutamate + Orthophosphate + ADP <=> L-Aspartyl-tRNA(Asn) + L-Glutamine + ATP + H2O (R04212, EC 6.3.5.6). Catalysed by aspartyl-tRNA(Asn)/glutamyl-tRNA(Gln) amidotransferase subunit A: gatA (ACOJVX_04510); aspartyl-tRNA(Asn)/glutamyl-tRNA(Gln) amidotransferase subunit B: gatB (ACOJVX_04530); aspartyl-tRNA(Asn)/glutamyl-tRNA(Gln) amidotransferase subunit C: gatC (ACOJVX_04505).
- L-Cysteine => L-Cysteinyl-tRNA(Cys). ATP + L-Cysteine + tRNA(Cys) <=> AMP + Diphosphate + L-Cysteinyl-tRNA(Cys) (R03650, EC 6.1.1.16). Catalysed by cysteinyl-tRNA synthetase: cysS (ACOJVX_01640).
- Glutaminyl-tRNA => L-Glutamyl-tRNA(Gln). Glutaminyl-tRNA + L-Glutamate + Orthophosphate + ADP <=> L-Glutamyl-tRNA(Gln) + L-Glutamine + ATP + H2O (R03905, EC 6.3.5.7). Catalysed by aspartyl-tRNA(Asn)/glutamyl-tRNA(Gln) amidotransferase subunit A: gatA; aspartyl-tRNA(Asn)/glutamyl-tRNA(Gln) amidotransferase subunit B: gatB; aspartyl-tRNA(Asn)/glutamyl-tRNA(Gln) amidotransferase subunit C: gatC.
- L-Histidine => L-Histidyl-tRNA(His). ATP + L-Histidine + tRNA(His) <=> AMP + Diphosphate + L-Histidyl-tRNA(His) (R03655, EC 6.1.1.21). Catalysed by histidyl-tRNA synthetase: hisS (ACOJVX_07810).
- L-Isoleucine => L-Isoleucyl-tRNA(Ile). ATP + L-Isoleucine + tRNA(Ile) <=> AMP + Diphosphate + L-Isoleucyl-tRNA(Ile) (R03656, EC 6.1.1.5). Catalysed by isoleucyl-tRNA synthetase: ileS (ACOJVX_17735).
- L-Leucine => L-Leucyl-tRNA. ATP + L-Leucine + tRNA(Leu) <=> AMP + Diphosphate + L-Leucyl-tRNA (R03657, EC 6.1.1.4). Catalysed by leucyl-tRNA synthetase: leuS (ACOJVX_25600).
- L-Lysine => L-Lysyl-tRNA. ATP + L-Lysine + tRNA(Lys) <=> AMP + Diphosphate + L-Lysyl-tRNA (R03658, EC 6.1.1.6). Catalysed by lysyl-tRNA synthetase, class II: lysS (ACOJVX_01540), lysX (ACOJVX_23910).
- L-Methionyl-tRNA + 10-Formyltetrahydrofolate <=> Tetrahydrofolate + N-Formylmethionyl-tRNA (R03940, EC 2.1.2.9). Catalysed by methionyl-tRNA formyltransferase: fmt (ACOJVX_08115).
- L-Phenylalanine => L-Phenylalanyl-tRNA(Phe). ATP + L-Phenylalanine + tRNA(Phe) <=> AMP + Diphosphate + L-Phenylalanyl-tRNA(Phe) (R03660, EC 6.1.1.20). Catalysed by phenylalanyl-tRNA synthetase alpha chain: pheS (ACOJVX_07280); phenylalanyl-tRNA synthetase beta chain: pheT (ACOJVX_07285).
- L-Threonine => L-Threonyl-tRNA(Thr). ATP + L-Threonine + tRNA(Thr) <=> AMP + Diphosphate + L-Threonyl-tRNA(Thr) (R03663, EC 6.1.1.3). Catalysed by threonyl-tRNA synthetase: thrS (ACOJVX_07680), thrS (ACOJVX_09765).
- L-Aspartate => L-Aspartyl-tRNA(Asp). tRNA(Asp) + L-Aspartate + ATP <=> L-Aspartyl-tRNA(Asp) + Diphosphate + AMP (R05577, EC 6.1.1.12). Catalysed by aspartyl-tRNA synthetase: aspS (ACOJVX_07845).

[Other genes on the map]
- ACOJVX_24220: tRNA-Phe [K14231]

Name of this pathway: Aminoacyl-tRNA biosynthesis - Actinoalloteichus caeruleus
KEGG pathway acau00970
Class: Genetic Information Processing > Translation
